Organism: Aotus nancymaae. Proteins placed by automatic annotation (unreviewed entries).

Sub-pathway: acetoacetate and fumarate from L-phenylalanine
Step 1 of 6: phenylalanine 4-monooxygenase (EC 1.14.16.1). Genes: ENSANAG00000023054.1 (A0A2K5CN98)
  (6R)-L-erythro-5,6,7,8-tetrahydrobiopterin + L-phenylalanine + O2 = (4aS,6R)-4a-hydroxy-L-erythro-5,6,7,8-tetrahydrobiopterin + L-tyrosine [RHEA:20273]
Step 2 of 6: tyrosine transaminase (EC 2.6.1.5); aromatic-amino-acid transaminase (EC 2.6.1.57). Genes: ENSANAG00000022303.1 (A0A2K5CIT7)
  L-tyrosine + 2-oxoglutarate = 3-(4-hydroxyphenyl)pyruvate + L-glutamate [RHEA:15093]
Step 4 of 6: homogentisate 1,2-dioxygenase (EC 1.13.11.5). Genes: ENSANAG00000030887.1 (A0A2K5DZB9)
  homogentisate + O2 = 4-maleylacetoacetate + H(+) [RHEA:15449]
Step 5 of 6: maleylacetoacetate isomerase (EC 5.2.1.2). Genes: ENSANAG00000028991.1 (A0A2K5DNI2)
  4-maleylacetoacetate = 4-fumarylacetoacetate [RHEA:14817]
Step 5 of 6: maleylacetoacetate isomerase (EC 5.2.1.2); glutathione transferase (EC 2.5.1.18). Genes: ENSANAG00000028991.1 (A0A2K5DNL0)
  4-maleylacetoacetate = 4-fumarylacetoacetate [RHEA:14817]
  RX + glutathione = an S-substituted glutathione + a halide anion + H(+) [RHEA:16437]
Step 6 of 6: fumarylacetoacetase (EC 3.7.1.2). Genes: ENSANAG00000025840.1 (A0A2K5D4R8)
  4-fumarylacetoacetate + H2O = acetoacetate + fumarate + H(+) [RHEA:10244]

Pathway: L-phenylalanine degradation (amino-acid degradation) in Aotus nancymaae.
